# Sulfur relay system - Mycoplasma haemocanis
KEGG pathway mhe04122
Organism: Mycoplasma haemocanis (Prokaryotes > Bacteria > Mycoplasmatota > Mycoplasma)
Genes are placed on KEGG's reference pathway by orthology. The organism may not use every step.
Only part of this genome's gene assignments is listed here.
Class: Genetic Information Processing > Folding, sorting and degradation

Ubiquitin and ubiquitin-like proteins (Ubls) are signalling messengers that control many cellular functions, such as cell proliferation, apoptosis, and DNA repair. It is suggested that Ub-protein modification evolved from prokaryotic sulfurtransfer systems. Molybdenum cofactor (Moco) and thiamin are sulfur-containing cofactors whose biosynthesis includes a key sulfur transfer step that uses unique sulfur carrier proteins, MoaD and ThiS. Ubiquitin, MoaD, and ThiS are all structurally related proteins whose C-termini are activated through adenylation by homologous E1-like enzymes. s2T biosynthesis may share similar chemistry with Moco and thiamin synthesis. In Saccharomyces cerevisiae, Urm1 and Uba4 function as part of a ubl protein conjugation system, though they have sequence homology to bacterial sulfur-transfer enzymes and the ability to function in sulfur transfer.

Genes
  trmU (MHC_00410): tRNA-uridine 2-sulfurtransferase [K00566; EC 2.8.1.13]
